Transport in Bifidobacterium bombi DSM 19703
Subsystem of EMBL GEMs Bifidobacterium bombi DSM 19703, a genome-scale metabolic model of Bifidobacterium bombi DSM 19703. It holds 55 reactions and 36 genes.
The model file names no subsystems; reactions are grouped by the subsystem or pathway that their identifiers have in BiGG, VMH, KEGG or MetaCyc, so a group may be only a fragment of its pathway.

1. L arabinitol transport via passive diffusion (ABTt_1)
   L Arabinitol [extracellular space] <=> L Arabinitol [cytosol]

2. 4 aminobenzoate extracellular to cytosol (ABZtex)
   4-Aminobenzoate [extracellular space] <=> 4-Aminobenzoate [cytosol]

3. Adenosine transport in via proton symport (ADNt2)
   Adenosine [extracellular space] + H+ [extracellular space] => Adenosine [cytosol] + H+ [cytosol]

4. Agmatine/putrescine antiporter (periplasm) (AGMPTRCtpp)
   Putrescine [cytosol] + Agmatine [periplasm] <=> Agmatine [cytosol] + Putrescine [periplasm]

5. L-arabinose transport via ABC system (ARBabc), EC 3.6.3.17
   ATP [cytosol] + H2O [cytosol] + L-Arabinose [extracellular space] => ADP [cytosol] + L-Arabinose [cytosol] + H+ [cytosol] + Phosphate [cytosol]
   Genes: WP_044086897.1 or (WP_044086998.1 and WP_044093267.1 and WP_081867430.1)

6. Calcium efflux  via ABC system (CA2abc1), EC 3.6.3, 3.6.3.8
   ATP [cytosol] + Calcium [cytosol] + H2O [cytosol] => ADP [cytosol] + H+ [cytosol] + Phosphate [cytosol] + Calcium [extracellular space]
   Genes: WP_052377388.1

7. Oligo-cellulose (6) transport via ABC system (CEL6abc)
   ATP [cytosol] + H2O [cytosol] + Cellulose (n=6 repeating units) [extracellular space] => ADP [cytosol] + H+ [cytosol] + Phosphate [cytosol] + Cellulose (n=6 repeating units) [cytosol]

8. Cobalt transport via ABC system (COabc)
   ATP [cytosol] + H2O [cytosol] + Co2+ [extracellular space] => ADP [cytosol] + Co2+ [cytosol] + H+ [cytosol] + Phosphate [cytosol]
   Genes: WP_044087199.1 and WP_044087644.1

9. COAt
   CoA [extracellular space] <=> CoA [cytosol]

10. D-alanine transport via proton symport (DALAt2r)
   D-Alanine [extracellular space] + H+ [extracellular space] <=> D-Alanine [cytosol] + H+ [cytosol]
   Genes: WP_081867314.1

11. Dodecanoate transport via proton symport (DDCAt2pp)
   Dodecanoate (n-C12:0) [periplasm] + H+ [periplasm] => Dodecanoate (n-C12:0) [cytosol] + H+ [cytosol]

12. Dextrin transport in via proton symport (DEXTRINt2)
   H+ [extracellular space] + Dextrin [extracellular space] => H+ [cytosol] + Dextrin [cytosol]

13. Dipeptide transport via ABC system  cgly (DIPEPabc15)
   ATP [cytosol] + H2O [cytosol] + Cys-Gly [extracellular space] => ADP [cytosol] + Cys-Gly [cytosol] + H+ [cytosol] + Phosphate [cytosol]
   Genes: WP_044086600.1 and WP_044087137.1 and WP_044087138.1 and WP_044087139.1

14. D-serine transport via proton symport (DSERt2)
   H+ [extracellular space] + D-Serine [extracellular space] <=> H+ [cytosol] + D-Serine [cytosol]
   Genes: WP_081867314.1

15. Iron (II) transport via ABC system (FE2abc)
   ATP [cytosol] + H2O [cytosol] + Fe2+ [extracellular space] => ADP [cytosol] + Fe2+ [cytosol] + H+ [cytosol] + Phosphate [cytosol]
   Genes: WP_044087096.1 or (WP_081867287.1 and WP_081867392.1)

16. Iron (III) transport via ABC system (FE3abc), EC 3.6.3.30
   ATP [cytosol] + H2O [cytosol] + Fe3+ [extracellular space] => ADP [cytosol] + Fe3+ [cytosol] + H+ [cytosol] + Phosphate [cytosol]
   Genes: WP_081867287.1 and WP_081867392.1

17. Folate transport via proton simport (FOLt)
   H+ [extracellular space] + Folate [extracellular space] <=> H+ [cytosol] + Folate [cytosol]

18. D-fructose transport via PEP:Pyr PTS (FRUpts)
   Phosphoenolpyruvate [cytosol] + D-Fructose [extracellular space] => D-Fructose 1-phosphate [cytosol] + Pyruvate [cytosol]
   Genes: WP_044087539.1 and WP_044088058.1

19. D-gluconate transport via proton symport, reversible (GLCNt2r)
   D-Gluconate [extracellular space] + H+ [extracellular space] <=> D-Gluconate [cytosol] + H+ [cytosol]
   Genes: WP_044087085.1

20. L-glutamine transport via ABC system (GLNabc), EC 3.6.3.21
   ATP [cytosol] + H2O [cytosol] + L-Glutamine [extracellular space] => ADP [cytosol] + L-Glutamine [cytosol] + H+ [cytosol] + Phosphate [cytosol]
   Genes: WP_044087191.1 and WP_044087192.1 and WP_081867180.1

21. L-glutamate transport via ABC system (GLUabc), EC 3.6.3.21
   ATP [cytosol] + H2O [cytosol] + L-Glutamate [extracellular space] => ADP [cytosol] + L-Glutamate [cytosol] + H+ [cytosol] + Phosphate [cytosol]
   Genes: WP_044086594.1 and WP_044087178.1

22. Glucan transport via ATP transporter (GLUCAN2abc)
   ATP [cytosol] + H2O [cytosol] + Beta-1,3/1,4-glucan (Barley, n=6, Glc beta1->3,4 Glc) [extracellular space] => ADP [cytosol] + H+ [cytosol] + Phosphate [cytosol] + Beta-1,3/1,4-glucan (Barley, n=6, Glc beta1->3,4 Glc) [cytosol]

23. Glucan transport via ATP transporter (GLUCANabc)
   ATP [cytosol] + H2O [cytosol] + Beta-1,3/1,4-glucan (Barley, n=4, Glc beta1->3,4 Glc) [extracellular space] => ADP [cytosol] + H+ [cytosol] + Phosphate [cytosol] + Beta-1,3/1,4-glucan (Barley, n=4, Glc beta1->3,4 Glc) [cytosol]

24. Glyoxylate transport in via proton symport (GLXt2)
   H+ [extracellular space] + Glyoxylate [extracellular space] => Glyoxylate [cytosol] + H+ [cytosol]

25. Sn-Glycerol 3-phosphate transport via ABC system (GLYC3Pabc), EC 3.6.3.20
   ATP [cytosol] + H2O [cytosol] + Glycerol 3-phosphate [extracellular space] => ADP [cytosol] + Glycerol 3-phosphate [cytosol] + H+ [cytosol] + Phosphate [cytosol]
   Genes: WP_044086997.1 and WP_044086998.1 and WP_044086999.1

26. Hexadecanoate transport via proton symport (HDCAt2pp)
   H+ [periplasm] + Hexadecanoate (n-C16:0) [periplasm] => H+ [cytosol] + Hexadecanoate (n-C16:0) [cytosol]

27. Potassium transport via uniport (facilitated diffusion) (Kt1)
   Potassium [extracellular space] => Potassium [cytosol]
   Genes: WP_044088054.1

28. Laminoribiose transport via ABC-transporter (LMN2abc)
   ATP [cytosol] + H2O [cytosol] + Laminaribiose [extracellular space] => ADP [cytosol] + H+ [cytosol] + Phosphate [cytosol] + Laminaribiose [cytosol]

29. MALTHPabc
   ATP [cytosol] + H2O [cytosol] + Maltoheptaose [extracellular space] => ADP [cytosol] + H+ [cytosol] + Maltoheptaose [cytosol] + Phosphate [cytosol]

30. D-mannose transport via PEP:Pyr PTS (MANpts)
   Phosphoenolpyruvate [cytosol] + D-Mannose [extracellular space] => D-Mannose 6-phosphate [cytosol] + Pyruvate [cytosol]
   Genes: WP_044087538.1 and WP_044087541.1 and WP_044087543.1

31. Mannotetraose transport via ABC transporter (MANTTRabc)
   ATP [cytosol] + H2O [cytosol] + Mannotetraose [extracellular space] => ADP [cytosol] + H+ [cytosol] + Phosphate [cytosol] + Mannotetraose [cytosol]

32. Magnesium transport via ABC system (MG2abc), EC 3.6.3.2
   ATP [cytosol] + H2O [cytosol] + Magnesium [extracellular space] => ADP [cytosol] + H+ [cytosol] + Magnesium [cytosol] + Phosphate [cytosol]
   Genes: WP_044086605.1

33. Manganese transport in via proton symport (MNt2)
   H+ [extracellular space] + Mn2+ [extracellular space] => H+ [cytosol] + Mn2+ [cytosol]

34. Methanesulfonate transport via ABC system (MSO3abc)
   ATP [cytosol] + H2O [cytosol] + Methanesulfonate [extracellular space] => ADP [cytosol] + H+ [cytosol] + Methanesulfonate [cytosol] + Phosphate [cytosol]

35. Nitrite transport in via proton symport, reversible (NO2t2r)
   H+ [extracellular space] + Nitrite [extracellular space] <=> H+ [cytosol] + Nitrite [cytosol]
   Genes: WP_081867379.1

36. Nitrate transport in via proton symport (NO3t2)
   H+ [extracellular space] + Nitrate [extracellular space] => H+ [cytosol] + Nitrate [cytosol]

37. O-antigen unit (O5) translocase (OAO5t3pp)
   H+ [periplasm] + Undecaprenyl diphosphate galactose-rhamnose-mannose-abequose-acetyl [cytosol] => H+ [cytosol] + Undecaprenyl diphosphate galactose-rhamnose-mannose-abequose-acetyl [periplasm]

38. O-antigen unit (O5) translocase (OAO5t3ex)
   Undecaprenyl diphosphate galactose-rhamnose-mannose-abequose-acetyl [periplasm] => Undecaprenyl diphosphate galactose-rhamnose-mannose-abequose-acetyl [extracellular space]

39. Octadecenoate transport via proton symport (OCDCEAt2pp)
   H+ [periplasm] + Octadecenoate (n-C18:1) [periplasm] => H+ [cytosol] + Octadecenoate (n-C18:1) [cytosol]

40. Phosphate transport via ABC system (PIabc), EC 3.6.3.27
   ATP [cytosol] + H2O [cytosol] + Phosphate [extracellular space] => ADP [cytosol] + H+ [cytosol] + 2 Phosphate [cytosol]
   Genes: WP_044087073.1

41. O Phospho L serine transport in via proton symport (PSER_Lt6)
   H+ [extracellular space] + O-Phospho-L-serine [extracellular space] <=> H+ [cytosol] + O-Phospho-L-serine [cytosol]

42. Raffinose transport in via proton symport (RAFFINt2)
   H+ [extracellular space] + Raffinose [extracellular space] => H+ [cytosol] + Raffinose [cytosol]

43. Riboflavin transport in via proton symport (RIBFLVt2)
   H+ [extracellular space] + Riboflavin [extracellular space] => H+ [cytosol] + Riboflavin [cytosol]

44. L serine reversible transport via proton symport (SERt2r)
   H+ [extracellular space] + L-Serine [extracellular space] <=> H+ [cytosol] + L-Serine [cytosol]
   Genes: WP_081867314.1

45. Uracil transport in via proton symport (URAt2)
   H+ [extracellular space] + Uracil [extracellular space] => H+ [cytosol] + Uracil [cytosol]
   Genes: WP_081867198.1

46. Xanthine transport in via proton symport (XANt2)
   H+ [extracellular space] + Xanthine [extracellular space] => H+ [cytosol] + Xanthine [cytosol]
   Genes: WP_081867369.1

47. Xylotriose ABC transport (XYL3abc)
   ATP [cytosol] + H2O [cytosol] + Xylotriose [extracellular space] => ADP [cytosol] + H+ [cytosol] + Phosphate [cytosol] + Xylotriose [cytosol]

48. Oligo-xylan ABC transport (XYLANabc)
   ATP [cytosol] + H2O [cytosol] + Xylan (4 backbone units, 1 glcur side chain) [extracellular space] => ADP [cytosol] + H+ [cytosol] + Phosphate [cytosol] + Xylan (4 backbone units, 1 glcur side chain) [cytosol]

49. Xylobiose ABC transport (XYLBabc)
   ATP [cytosol] + H2O [cytosol] + Xylobiose [extracellular space] => ADP [cytosol] + H+ [cytosol] + Phosphate [cytosol] + Xylobiose [cytosol]

50. Copper transport via ABC system (Cuabc), EC 3.6.3.4
   ATP [cytosol] + H2O [cytosol] + Cu2+ [extracellular space] => ADP [cytosol] + Cu2+ [cytosol] + H+ [cytosol] + Phosphate [cytosol]

51. Copper export via ATPase (Cut1), EC 3.6.3.4
   ATP [cytosol] + Cu2+ [cytosol] + H2O [cytosol] => ADP [cytosol] + H+ [cytosol] + Phosphate [cytosol] + Cu2+ [extracellular space]
   Genes: WP_081867284.1

52. Formate transport in via proton symport (FORt2)
   Formate [extracellular space] + H+ [extracellular space] => Formate [cytosol] + H+ [cytosol]
   Genes: WP_081867379.1

53. Formate transport out via proton antiport (FORt3)
   Formate [cytosol] + H+ [extracellular space] => H+ [cytosol] + Formate [extracellular space]
   Genes: WP_081867379.1

54. Zinc transport out via antiport (ZN2t4)
   Zinc [cytosol] + H+ [extracellular space] + Potassium [extracellular space] => H+ [cytosol] + Potassium [cytosol] + Zinc [extracellular space]
   Genes: WP_081867377.1

55. Zinc transport via ABC system (ZNabc), EC 3.6.3.5
   ATP [cytosol] + H2O [cytosol] + Zinc [extracellular space] => ADP [cytosol] + H+ [cytosol] + Phosphate [cytosol] + Zinc [cytosol]

Genes: WP_044086897.1, WP_044086998.1, WP_044093267.1, WP_081867430.1, WP_052377388.1, WP_044087199.1, WP_044087644.1, WP_081867284.1, WP_081867314.1, WP_044086600.1, WP_044087137.1, WP_044087138.1, WP_044087139.1, WP_044087096.1, WP_081867287.1, WP_081867392.1, WP_081867379.1, WP_044087539.1, WP_044088058.1, WP_044087085.1, WP_044087191.1, WP_044087192.1, WP_081867180.1, WP_044086594.1, WP_044087178.1, WP_044086997.1, WP_044086999.1, WP_044088054.1, WP_044087538.1, WP_044087541.1, WP_044087543.1, WP_044086605.1, WP_044087073.1, WP_081867198.1, WP_081867369.1, WP_081867377.1